Organism: Flavimobilis marinus. Proteins placed by automatic annotation (unreviewed entries).

Member: alpha,alpha-trehalose-phosphate synthase (UDP-forming) (EC 2.4.1.15). Genes: SAMN04488035_1959 (A0A1I2GT84)
  D-glucose 6-phosphate + UDP-alpha-D-glucose = alpha,alpha-trehalose 6-phosphate + UDP + H(+) [RHEA:18889]
Member: trehalose-phosphatase (EC 3.1.3.12). Genes: SAMN04488035_1960 (A0A1I2GSG6)
  alpha,alpha-trehalose 6-phosphate + H2O = alpha,alpha-trehalose + phosphate [RHEA:23420]
Other members. Genes: SAMN04488035_1397 (A0A1I2FP76)

Pathway: trehalose biosynthesis (glycan biosynthesis) in Flavimobilis marinus.
